Thiamine diphosphate biosynthesis in Leptospira terpstrae serovar Hualin str. LT 11-33 = ATCC 700639

Class: Cofactor biosynthesis. Proteins placed by automatic annotation (unreviewed entries).

Sub-pathway: 4-methyl-5-(2-phosphoethyl)-thiazole from 5-(2-hydroxyethyl)-4-methylthiazole
Step 1 of 1: hydroxyethylthiazole kinase (EC 2.7.1.50). Genes: thiM (LEP1GSC203_0622, N1VV53)
  5-(2-hydroxyethyl)-4-methylthiazole + ATP = 4-methyl-5-(2-phosphooxyethyl)-thiazole + ADP + H(+) [RHEA:24212]

Sub-pathway: thiamine phosphate from 4-amino-2-methyl-5-diphosphomethylpyrimidine and 4-methyl-5-(2-phosphoethyl)-thiazole
Step 1 of 1: thiamine phosphate synthase (EC 2.5.1.3). Genes: thiE (LEP1GSC203_0623, N1VZG2)
  2-[(2R,5Z)-2-carboxy-4-methylthiazol-5(2H)-ylidene]ethyl phosphate + 4-amino-2-methyl-5-(diphosphooxymethyl)pyrimidine + 2 H(+) = thiamine phosphate + CO2 + diphosphate [RHEA:47844]
  4-methyl-5-(2-phosphooxyethyl)-thiazole + 4-amino-2-methyl-5-(diphosphooxymethyl)pyrimidine + H(+) = thiamine phosphate + diphosphate [RHEA:22328]
  2-(2-carboxy-4-methylthiazol-5-yl)ethyl phosphate + 4-amino-2-methyl-5-(diphosphooxymethyl)pyrimidine + 2 H(+) = thiamine phosphate + CO2 + diphosphate [RHEA:47848]

Sub-pathway: thiamine diphosphate from thiamine phosphate
Step 1 of 1: thiamine-phosphate kinase (EC 2.7.4.16). Genes: thiL (LEP1GSC203_1911, N1VT89)
  thiamine phosphate + ATP = thiamine diphosphate + ADP [RHEA:15913]

Not placed at a step:
Member: phosphomethylpyrimidine synthase (EC 4.1.99.17). Genes: thiC (LEP1GSC203_1012, N1VSW0)
  5-amino-1-(5-phospho-beta-D-ribosyl)imidazole + S-adenosyl-L-methionine = 4-amino-2-methyl-5-(phosphooxymethyl)pyrimidine + CO + 5'-deoxyadenosine + formate + L-methionine + 3 H(+) [RHEA:24840]
